A KEGG organism pathway
Organism: Desulfovibrio subterraneus (Prokaryotes > Bacteria > Thermodesulfobacteriota > Desulfovibrio)
Genes are placed on KEGG's reference pathway by orthology. The organism may not use every step.

## Reaction sequence 1
(1) alpha-D-Glucose => alpha-D-Glucose 6-phosphate. ATP + alpha-D-Glucose <=> ADP + alpha-D-Glucose 6-phosphate (R01786, EC 2.7.1.2). Catalysed by glucokinase: LN040_00915.
(2) alpha-D-Glucose 6-phosphate <=> D-Fructose 6-phosphate (R13199, EC 5.3.1.9). Catalysed by glucose-6-phosphate isomerase: LN040_08845.
(3) D-Fructose 6-phosphate => D-Fructose 1,6-bisphosphate. ATP + D-Fructose 6-phosphate <=> ADP + D-Fructose 1,6-bisphosphate (R00756, EC 2.7.1.11). Catalysed by 6-phosphofructokinase 1: LN040_01425.
(4) D-Fructose 1,6-bisphosphate <=> Glycerone phosphate + D-Glyceraldehyde 3-phosphate (R01068, EC 4.1.2.13). Catalysed by fructose-bisphosphate aldolase, class II: fba (LN040_01220); fructose-bisphosphate aldolase, class I: LN040_08810, LN040_12865; fructose-bisphosphate aldolase / 2-amino-3,7-dideoxy-D-threo-hept-6-ulosonate synthase: LN040_08755, LN040_08760.
(5) Glycerone phosphate <=> D-Glyceraldehyde 3-phosphate. D-Glyceraldehyde 3-phosphate <=> Glycerone phosphate (R01015, EC 5.3.1.1). Catalysed by triosephosphate isomerase (TIM): tpiA (LN040_02680).
(6) D-Glyceraldehyde 3-phosphate <=> 3-Phospho-D-glyceroyl phosphate. D-Glyceraldehyde 3-phosphate + Orthophosphate + NAD+ <=> 3-Phospho-D-glyceroyl phosphate + NADH + H+ (R01061, EC 1.2.1.12). Catalysed by glyceraldehyde 3-phosphate dehydrogenase (phosphorylating): gap (LN040_01215), LN040_01335, gap (LN040_15920).
(7) 3-Phospho-D-glyceroyl phosphate <=> 3-Phospho-D-glycerate. ATP + 3-Phospho-D-glycerate <=> ADP + 3-Phospho-D-glyceroyl phosphate (R01512, EC 2.7.2.3). Catalysed by phosphoglycerate kinase: LN040_06165.
(8) 3-Phospho-D-glycerate <=> 2-Phospho-D-glycerate. 2-Phospho-D-glycerate <=> 3-Phospho-D-glycerate (R01518, EC 5.4.2.11, 5.4.2.12). Catalysed by 2,3-bisphosphoglycerate-dependent phosphoglycerate mutase: gpmA (LN040_15320); 2,3-bisphosphoglycerate-independent phosphoglycerate mutase: gpmI (LN040_02305); 2,3-bisphosphoglycerate-independent phosphoglycerate mutase: LN040_05510.
(9) 2-Phospho-D-glycerate <=> Phosphoenolpyruvate. 2-Phospho-D-glycerate <=> Phosphoenolpyruvate + H2O (R00658, EC 4.2.1.11). Catalysed by enolase 1/2/3: eno (LN040_09135), eno (LN040_17180).
(10) Phosphoenolpyruvate => Pyruvate. ATP + Pyruvate <=> ADP + Phosphoenolpyruvate (R00200, EC 2.7.1.40). Catalysed by pyruvate kinase: pyk (LN040_15835), pyk (LN040_17185).

## Further reactions
* D-Fructose 1,6-bisphosphate => D-Fructose 6-phosphate. D-Fructose 1,6-bisphosphate + H2O <=> D-Fructose 6-phosphate + Orthophosphate (R00762, EC 3.1.3.11). Catalysed by fructose-1,6-bisphosphatase II: glpX (LN040_04125); fructose-1,6-bisphosphatase I: fbp (LN040_02500).
* Pyruvate <=> Acetyl-CoA. 2 Reduced ferredoxin + Acetyl-CoA + CO2 + 2 H+ <=> 2 Oxidized ferredoxin + Pyruvate + CoA (R01196, EC 1.2.7.1, 1.2.7.11). Catalysed by 2-oxoglutarate/2-oxoacid ferredoxin oxidoreductase subunit alpha: LN040_01520, LN040_04090, LN040_12560, LN040_12630; 2-oxoglutarate/2-oxoacid ferredoxin oxidoreductase subunit beta: LN040_01525, LN040_04085, LN040_12555, LN040_12625; pyruvate-ferredoxin/flavodoxin oxidoreductase: nifJ (LN040_09370).
* Enzyme N6-(dihydrolipoyl)lysine <=> Enzyme N6-(lipoyl)lysine. Enzyme N6-(dihydrolipoyl)lysine + NAD+ <=> Enzyme N6-(lipoyl)lysine + NADH + H+ (R07618, EC 1.8.1.4). Catalysed by dihydrolipoyl dehydrogenase: LN040_01915, lpdA (LN040_10850).
* beta-D-Glucose => beta-D-Glucose 6-phosphate. ATP + beta-D-Glucose <=> ADP + beta-D-Glucose 6-phosphate (R01600, EC 2.7.1.2). Catalysed by glucokinase: LN040_00915.
* alpha-D-Glucose 6-phosphate <=> beta-D-Glucose 6-phosphate (R02739, EC 5.3.1.9). Catalysed by glucose-6-phosphate isomerase: LN040_08845.
* alpha-D-Glucose 6-phosphate <=> beta-D-Fructose 6-phosphate (R02740, EC 5.3.1.9). Catalysed by glucose-6-phosphate isomerase: LN040_08845.
* Pyruvate <=> Phosphoenolpyruvate. ATP + Pyruvate + H2O <=> AMP + Phosphoenolpyruvate + Orthophosphate (R00199, EC 2.7.9.2). Catalysed by pyruvate, water dikinase: LN040_02440, LN040_09620, LN040_09645, LN040_10645, LN040_10660, LN040_14300, LN040_14410.
* Acetyl-CoA => Acetate. ATP + Acetate + CoA <=> ADP + Acetyl-CoA + Orthophosphate (R00229, EC 6.2.1.13). Catalysed by acetate---CoA ligase (ADP-forming): LN040_01995.
* Acetate => Acetyl-CoA. ATP + Acetate + CoA <=> AMP + Diphosphate + Acetyl-CoA (R00235, EC 6.2.1.1). Catalysed by acetyl-CoA synthetase: LN040_00015, acs (LN040_06115), acs (LN040_14355).
* Ethanol <=> Acetaldehyde. Ethanol + NAD+ <=> Acetaldehyde + NADH + H+ (R00754, EC 1.1.1.1). Catalysed by alcohol dehydrogenase: LN040_10955.
* D-Glucose 1-phosphate <=> alpha-D-Glucose 6-phosphate (R00959, EC 5.4.2.2). Catalysed by phosphoglucomutase: pgm (LN040_01940); phosphomannomutase / phosphoglucomutase: LN040_14625.

The pathway described above: Glycolysis / Gluconeogenesis - Desulfovibrio subterraneus
KEGG pathway dsb00010
Class: Metabolism > Carbohydrate metabolism

Glycolysis is the process of converting glucose into pyruvate and generating small amounts of ATP (energy) and NADH (reducing power). It is a central pathway that produces important precursor metabolites: six-carbon compounds of glucose-6P and fructose-6P and three-carbon compounds of glycerone-P, glyceraldehyde-3P, glycerate-3P, phosphoenolpyruvate, and pyruvate. Acetyl-CoA, another important precursor metabolite, is produced by oxidative decarboxylation of pyruvate. When the enzyme genes of this pathway are examined in completely sequenced genomes, the reaction steps of three-carbon compounds from glycerone-P to pyruvate form a conserved core module, which is found in almost all organisms and which sometimes contains operon structures in bacterial genomes. Gluconeogenesis is a synthesis pathway of glucose from noncarbohydrate precursors. It is essentially a reversal of glycolysis with minor variations of alternative paths.

## Modules complete in this genome
* Glycolysis, core module involving three-carbon compounds (M00002)
* Glycolysis (Embden-Meyerhof pathway), glucose => pyruvate (M00001)
* Pyruvate oxidation, pyruvate => acetyl-CoA (M00307)
